Organism: Oropetium thomaeum
Source: MapMan bin assignment (PLAZA 5.0)

Class-I glucosidase I (1):
Ot_Chr3_g09020

Alpha-1,4-fucosyltransferase (1):
Ot_Chr2_g10837

Class-II glucosidase II heterodimer (2):
Ot_Chr3_g18028, Ot_Chr4_g00517

Class-I alpha-mannosidase I (2):
Ot_Chr6_g01620, Ot_Chr9_g13936

Class-II alpha-mannosidase II (1):
Ot_Chr2_g15959

Transferase (1):
Ot_Chr9_g23153

Subgroup 7 (1):
Ot_Chr1_g04520

Beta-1,2-xylosyltransferase (1):
Ot_Chr9_g20264

Alpha-1,3-fucosyltransferase (1):
Ot_Chr9_g20412

Beta-1,3-galactosyltransferase (2):
Ot_Chr1_gn31658, Ot_Chr2_g15902

MapMan bin: Protein modification > glycosylation > N-linked glycosylation > complex N-glycan maturation
Identifier: 18.1.1.6
Parent bin: Protein modification > glycosylation > N-linked glycosylation
Child terms with annotated genes: Protein modification > glycosylation > N-linked glycosylation > complex N-glycan maturation > class-I glucosidase I (1); Protein modification > glycosylation > N-linked glycosylation > complex N-glycan maturation > alpha-1,4-fucosyltransferase (1); Protein modification > glycosylation > N-linked glycosylation > complex N-glycan maturation > class-II glucosidase II heterodimer (2); Protein modification > glycosylation > N-linked glycosylation > complex N-glycan maturation > class-I alpha-mannosidase I (2); Protein modification > glycosylation > N-linked glycosylation > complex N-glycan maturation > class-II alpha-mannosidase II (1); Protein modification > glycosylation > N-linked glycosylation > complex N-glycan maturation > N-acetylglucosamine transferase (GnT-I) (1); Protein modification > glycosylation > N-linked glycosylation > complex N-glycan maturation > N-acetylglucosaminyltransferase (GnT-II) (1); Protein modification > glycosylation > N-linked glycosylation > complex N-glycan maturation > beta-1,2-xylosyltransferase (1); Protein modification > glycosylation > N-linked glycosylation > complex N-glycan maturation > alpha-1,3-fucosyltransferase (1); Protein modification > glycosylation > N-linked glycosylation > complex N-glycan maturation > beta-1,3-galactosyltransferase (2)
